Protein translocation > mitochondrion > inner mitochondrion membrane presequence-dependent insertion system
Solanum tuberosum, MapMan bin assignment (PLAZA 5.0)

Identifier: 23.2.5
Parent bin: Protein translocation > mitochondrion
Child terms with annotated genes: Protein translocation > mitochondrion > inner mitochondrion membrane presequence-dependent insertion system > membrane insertase (Oxa1) (1)

Protein translocation > mitochondrion > inner mitochondrion membrane presequence-dependent insertion system > membrane insertase (Oxa1) (1):
LOC102585616
